# Carbohydrate metabolism > starch metabolism > degradation > hydrolysis and phosphorolysis > amylase activities

Organism: Phyllostachys edulis
Source: MapMan bin assignment (PLAZA 5.0)

Carbohydrate metabolism > starch metabolism > degradation > hydrolysis and phosphorolysis > amylase activities > alpha amylase (14):
PH02Gene01226, PH02Gene01229, PH02Gene02532, PH02Gene02533, PH02Gene05045, PH02Gene06138, PH02Gene10788, PH02Gene19260, PH02Gene19261, PH02Gene19768, PH02Gene23493, PH02Gene27953, PH02Gene37126, PH02Gene37127

Carbohydrate metabolism > starch metabolism > degradation > hydrolysis and phosphorolysis > amylase activities > beta amylase (13):
PH02Gene02876 PH02Gene08694 PH02Gene11050 PH02Gene14201 PH02Gene23337 PH02Gene24011 PH02Gene24013 PH02Gene29292 PH02Gene32320 PH02Gene33818 PH02Gene39031 PH02Gene44546 PH02Gene44773

Identifier: 3.2.3.3.1
Parent bin: Carbohydrate metabolism > starch metabolism > degradation > hydrolysis and phosphorolysis
Child terms with annotated genes: Carbohydrate metabolism > starch metabolism > degradation > hydrolysis and phosphorolysis > amylase activities > alpha amylase (14); Carbohydrate metabolism > starch metabolism > degradation > hydrolysis and phosphorolysis > amylase activities > beta amylase (13)
